Protein biosynthesis > ribosome biogenesis > large ribosomal subunit (LSU) > LSU proteome > component RPL37
Actinidia chinensis, MapMan bin assignment (PLAZA 5.0)

Identifier: 17.1.2.1.39
Parent bin: Protein biosynthesis > ribosome biogenesis > large ribosomal subunit (LSU) > LSU proteome

Genes assigned to this bin (5):
- Actinidia08986
- Actinidia15725
- Actinidia21672
- Actinidia24747
- Actinidia32740
